Organism: Zoysia japonica ssp. nagirizaki
Source: MapMan bin assignment (PLAZA 5.0)

Genes assigned to this bin (3):
- Zjn_sc00004.1.g11990.1.sm.mkhc
- Zjn_sc00069.1.g00070.1.am.mk
- Zjn_sc00132.1.g01000.1.am.mkhc

MapMan bin: Amino acid metabolism > biosynthesis > serine family > non-photorespiratory serine > phosphoglycerate dehydrogenase
Identifier: 4.1.4.1.1
Parent bin: Amino acid metabolism > biosynthesis > serine family > non-photorespiratory serine
